Pentose phosphate pathway in Litoreibacter janthinus DSM 26921
Subsystem of EMBL GEMs Litoreibacter janthinus DSM 26921, a genome-scale metabolic model of Litoreibacter janthinus DSM 26921. It holds 14 reactions and 11 genes.
The model file names no subsystems; reactions are grouped by the subsystem or pathway that their identifiers have in BiGG, VMH, KEGG or MetaCyc, so a group may be only a fragment of its pathway.

1. Sedoheptulose 1,7-bisphosphate D-glyceraldehyde-3-phosphate-lyase, EC 4.1.2.13
   Sedoheptulose 1,7-bisphosphate ⇌ Dihydroxyacetone phosphate + D-Erythrose 4-phosphate  (cytosol)
   Genes: WP_090217794.1

2. Transaldolase, EC 2.2.1.2
   Glyceraldehyde 3-phosphate + Sedoheptulose 7-phosphate ⇌ D-Erythrose 4-phosphate + D-Fructose 6-phosphate  (cytosol)
   Genes: WP_090219410.1

3. Transketolase, EC 2.2.1.1
   D-Erythrose 4-phosphate + D-Xylulose 5-phosphate ⇌ D-Fructose 6-phosphate + Glyceraldehyde 3-phosphate  (cytosol)
   Genes: WP_090220267.1

4. Transketolase, EC 2.2.1.1
   Alpha-D-Ribose 5-phosphate + D-Xylulose 5-phosphate ⇌ Glyceraldehyde 3-phosphate + Sedoheptulose 7-phosphate  (cytosol)
   Genes: WP_090220267.1

5. Glucose 6-phosphate dehydrogenase, EC 1.1.1.49
   D-Glucose 6-phosphate + NADP+ ⇌ 6-phospho-D-glucono-1,5-lactone + H+ + NADPH  (cytosol)
   Genes: WP_090217530.1

6. 6-phosphogluconolactonase, EC 3.1.1.31
   6-phospho-D-glucono-1,5-lactone + H2O → 6-Phospho-D-gluconate + H+  (cytosol)
   Genes: WP_090217528.1

7. 6-phosphogluconate dehydratase, EC 4.2.1.12
   6-Phospho-D-gluconate → 2-Dehydro-3-deoxy-D-gluconate 6-phosphate + H2O  (cytosol)
   Genes: WP_090217582.1

8. 2-dehydro-3-deoxy-phosphogluconate aldolase, EC 4.1.2.55
   2-Dehydro-3-deoxy-D-gluconate 6-phosphate → Glyceraldehyde 3-phosphate + Pyruvate  (cytosol)
   Genes: WP_090217579.1

9. Phosphogluconate dehydrogenase, EC 1.1.1.44
   6-Phospho-D-gluconate + NADP+ → CO2 + NADPH + D-Ribulose 5-phosphate  (cytosol)
   Genes: WP_090211127.1

10. Ribulose 5-phosphate 3-epimerase, EC 5.1.3.1
   D-Ribulose 5-phosphate ⇌ D-Xylulose 5-phosphate  (cytosol)
   Genes: WP_090219455.1

11. Ribose-5-phosphate isomerase, EC 5.3.1.6
   Alpha-D-Ribose 5-phosphate ⇌ D-Ribulose 5-phosphate  (cytosol)
   Genes: WP_090213469.1 or WP_090218173.1

12. Glucose 6 phosphate isomerase, EC 5.3.1.9
   D-Glucose 6-phosphate ⇌ Beta D glucose 6 phosphate  (cytosol)

13. Beta-D-Glucose-6-phosphate NADP+ 1-oxoreductase, EC 1.1.1.49
   NADP+ + Beta D glucose 6 phosphate → 6-phospho-D-glucono-1,5-lactone + H+ + NADPH  (cytosol)
   Genes: WP_090217530.1

14. Sedoheptulose-bisphosphatase, EC 3.1.3.37
   H2O + Sedoheptulose 1,7-bisphosphate → Phosphate + Sedoheptulose 7-phosphate  (cytosol)